A KEGG organism pathway
Organism: Sagittula stellata (Prokaryotes > Bacteria > Alphaproteobacteria > Sagittula)
Projected from a reference pathway through KEGG orthologs, so not all of it need apply to this organism.
Only part of this genome's gene assignments is listed here.

Reaction sequence 1 (genes listed for only part of it)
1) Acetyl-[acyl-carrier protein] + Malonyl-[acyl-carrier protein] => Acetoacetyl-[acp]. Acetyl-[acyl-carrier protein] + Malonyl-[acyl-carrier protein] <=> Acetoacetyl-[acp] + CO2 + Acyl-carrier protein (R04355, EC 2.3.1.179, 2.3.1.41). Catalysed by 3-oxoacyl-[acyl-carrier-protein] synthase I: fabB (ABFK29_19925); 3-oxoacyl-[acyl-carrier-protein] synthase II: fabF (ABFK29_13395).
2) Acetoacetyl-[acp] <=> (3R)-3-Hydroxybutanoyl-[acyl-carrier protein]. (3R)-3-Hydroxybutanoyl-[acyl-carrier protein] + NADP+ <=> Acetoacetyl-[acp] + NADPH + H+ (R04533, EC 1.1.1.100). Catalysed by 3-oxoacyl-[acyl-carrier protein] reductase: ABFK29_22385, ABFK29_23700.
3) (3R)-3-Hydroxybutanoyl-[acyl-carrier protein] <=> But-2-enoyl-[acyl-carrier protein]. (3R)-3-Hydroxybutanoyl-[acyl-carrier protein] <=> But-2-enoyl-[acyl-carrier protein] + H2O (R04428, EC 4.2.1.59). Catalysed by 3-hydroxyacyl-[acyl-carrier protein] dehydratase / trans-2-decenoyl-[acyl-carrier protein] isomerase: fabA (ABFK29_19930); 3-hydroxyacyl-[acyl-carrier-protein] dehydratase: fabZ (ABFK29_10675).
4) But-2-enoyl-[acyl-carrier protein] <=> Butyryl-[acp]. Reaction R04429 or R04430.
5) Butyryl-[acp] + Malonyl-[acyl-carrier protein] => 3-Oxohexanoyl-[acp]. Butyryl-[acp] + Malonyl-[acyl-carrier protein] <=> 3-Oxohexanoyl-[acp] + CO2 + Acyl-carrier protein (R04952, EC 2.3.1.179, 2.3.1.41). Catalysed by 3-oxoacyl-[acyl-carrier-protein] synthase I: fabB; 3-oxoacyl-[acyl-carrier-protein] synthase II: fabF.
6) 3-Oxohexanoyl-[acp] <=> (3R)-3-Hydroxyhexanoyl-[acyl-carrier protein]. (3R)-3-Hydroxyhexanoyl-[acyl-carrier protein] + NADP+ <=> 3-Oxohexanoyl-[acp] + NADPH + H+ (R04953, EC 1.1.1.100). Catalysed by 3-oxoacyl-[acyl-carrier protein] reductase: ABFK29_22385, ABFK29_23700.
7) (3R)-3-Hydroxyhexanoyl-[acyl-carrier protein] <=> trans-Hex-2-enoyl-[acp]. (3R)-3-Hydroxyhexanoyl-[acyl-carrier protein] <=> trans-Hex-2-enoyl-[acp] + H2O (R04954, EC 4.2.1.59). Catalysed by 3-hydroxyacyl-[acyl-carrier protein] dehydratase / trans-2-decenoyl-[acyl-carrier protein] isomerase: fabA; 3-hydroxyacyl-[acyl-carrier-protein] dehydratase: fabZ.
8) trans-Hex-2-enoyl-[acp] <=> Hexanoyl-[acp]. Reaction R04955 or R04956.
9) Hexanoyl-[acp] + Malonyl-[acyl-carrier protein] => 3-Oxooctanoyl-[acp]. Hexanoyl-[acp] + Malonyl-[acyl-carrier protein] <=> 3-Oxooctanoyl-[acp] + CO2 + Acyl-carrier protein (R04957, EC 2.3.1.179, 2.3.1.41). Catalysed by 3-oxoacyl-[acyl-carrier-protein] synthase I: fabB; 3-oxoacyl-[acyl-carrier-protein] synthase II: fabF.
10) 3-Oxooctanoyl-[acp] <=> (3R)-3-Hydroxyoctanoyl-[acyl-carrier protein]. (3R)-3-Hydroxyoctanoyl-[acyl-carrier protein] + NADP+ <=> 3-Oxooctanoyl-[acp] + NADPH + H+ (R04536, EC 1.1.1.100). Catalysed by 3-oxoacyl-[acyl-carrier protein] reductase: ABFK29_22385, ABFK29_23700.
11) (3R)-3-Hydroxyoctanoyl-[acyl-carrier protein] <=> trans-Oct-2-enoyl-[acp]. (3R)-3-Hydroxyoctanoyl-[acyl-carrier protein] <=> trans-Oct-2-enoyl-[acp] + H2O (R04537, EC 4.2.1.59). Catalysed by 3-hydroxyacyl-[acyl-carrier protein] dehydratase / trans-2-decenoyl-[acyl-carrier protein] isomerase: fabA; 3-hydroxyacyl-[acyl-carrier-protein] dehydratase: fabZ.
12) trans-Oct-2-enoyl-[acp] <=> Octanoyl-[acp]. Reaction R04958 or R04959.
13) Octanoyl-[acp] + Malonyl-[acyl-carrier protein] => 3-Oxodecanoyl-[acp]. Octanoyl-[acp] + Malonyl-[acyl-carrier protein] <=> 3-Oxodecanoyl-[acp] + CO2 + Acyl-carrier protein (R04960, EC 2.3.1.179, 2.3.1.41). Catalysed by 3-oxoacyl-[acyl-carrier-protein] synthase I: fabB; 3-oxoacyl-[acyl-carrier-protein] synthase II: fabF.
14) 3-Oxodecanoyl-[acp] <=> (3R)-3-Hydroxydecanoyl-[acyl-carrier protein]. (3R)-3-Hydroxydecanoyl-[acyl-carrier protein] + NADP+ <=> 3-Oxodecanoyl-[acp] + NADPH (R04534, EC 1.1.1.100). Catalysed by 3-oxoacyl-[acyl-carrier protein] reductase: ABFK29_22385, ABFK29_23700.
15) (3R)-3-Hydroxydecanoyl-[acyl-carrier protein] <=> trans-Dec-2-enoyl-[acp]. (3R)-3-Hydroxydecanoyl-[acyl-carrier protein] <=> trans-Dec-2-enoyl-[acp] + H2O (R04535, EC 4.2.1.59). Catalysed by 3-hydroxyacyl-[acyl-carrier protein] dehydratase / trans-2-decenoyl-[acyl-carrier protein] isomerase: fabA; 3-hydroxyacyl-[acyl-carrier-protein] dehydratase: fabZ.
16) trans-Dec-2-enoyl-[acp] <=> Decanoyl-[acp]. Reaction R04961 or R04962.
17) Decanoyl-[acp] + Malonyl-[acyl-carrier protein] => 3-Oxododecanoyl-[acp]. Decanoyl-[acp] + Malonyl-[acyl-carrier protein] <=> 3-Oxododecanoyl-[acp] + CO2 + Acyl-carrier protein (R04963, EC 2.3.1.179, 2.3.1.41). Catalysed by 3-oxoacyl-[acyl-carrier-protein] synthase I: fabB; 3-oxoacyl-[acyl-carrier-protein] synthase II: fabF.
18) 3-Oxododecanoyl-[acp] <=> (3R)-3-Hydroxydodecanoyl-[acyl-carrier protein]. (3R)-3-Hydroxydodecanoyl-[acyl-carrier protein] + NADP+ <=> 3-Oxododecanoyl-[acp] + NADPH + H+ (R04964, EC 1.1.1.100). Catalysed by 3-oxoacyl-[acyl-carrier protein] reductase: ABFK29_22385, ABFK29_23700.
19) (3R)-3-Hydroxydodecanoyl-[acyl-carrier protein] <=> trans-Dodec-2-enoyl-[acp]. (3R)-3-Hydroxydodecanoyl-[acyl-carrier protein] <=> trans-Dodec-2-enoyl-[acp] + H2O (R04965, EC 4.2.1.59). Catalysed by 3-hydroxyacyl-[acyl-carrier protein] dehydratase / trans-2-decenoyl-[acyl-carrier protein] isomerase: fabA; 3-hydroxyacyl-[acyl-carrier-protein] dehydratase: fabZ.
20) trans-Dodec-2-enoyl-[acp] <=> Dodecanoyl-[acyl-carrier protein]. Reaction R04724 or R04725.
21) Dodecanoyl-[acyl-carrier protein] + Malonyl-[acyl-carrier protein] => 3-Oxotetradecanoyl-[acp]. Dodecanoyl-[acyl-carrier protein] + Malonyl-[acyl-carrier protein] <=> 3-Oxotetradecanoyl-[acp] + CO2 + Acyl-carrier protein (R04726, EC 2.3.1.179, 2.3.1.41). Catalysed by 3-oxoacyl-[acyl-carrier-protein] synthase I: fabB; 3-oxoacyl-[acyl-carrier-protein] synthase II: fabF.
22) 3-Oxotetradecanoyl-[acp] <=> (3R)-3-Hydroxytetradecanoyl-[acyl-carrier protein]. (3R)-3-Hydroxytetradecanoyl-[acyl-carrier protein] + NADP+ <=> 3-Oxotetradecanoyl-[acp] + NADPH + H+ (R04566, EC 1.1.1.100). Catalysed by 3-oxoacyl-[acyl-carrier protein] reductase: ABFK29_22385, ABFK29_23700.
23) (3R)-3-Hydroxytetradecanoyl-[acyl-carrier protein] <=> trans-Tetradec-2-enoyl-[acp]. (3R)-3-Hydroxytetradecanoyl-[acyl-carrier protein] <=> trans-Tetradec-2-enoyl-[acp] + H2O (R04568, EC 4.2.1.59). Catalysed by 3-hydroxyacyl-[acyl-carrier protein] dehydratase / trans-2-decenoyl-[acyl-carrier protein] isomerase: fabA; 3-hydroxyacyl-[acyl-carrier-protein] dehydratase: fabZ.
24) trans-Tetradec-2-enoyl-[acp] <=> Tetradecanoyl-[acp]. Reaction R04966 or R04967.
25) Tetradecanoyl-[acp] + Malonyl-[acyl-carrier protein] => 3-Oxohexadecanoyl-[acp]. Tetradecanoyl-[acp] + Malonyl-[acyl-carrier protein] <=> 3-Oxohexadecanoyl-[acp] + CO2 + Acyl-carrier protein (R04968, EC 2.3.1.179, 2.3.1.41). Catalysed by 3-oxoacyl-[acyl-carrier-protein] synthase I: fabB; 3-oxoacyl-[acyl-carrier-protein] synthase II: fabF.
26) 3-Oxohexadecanoyl-[acp] <=> (3R)-3-Hydroxypalmitoyl-[acyl-carrier protein]. (3R)-3-Hydroxypalmitoyl-[acyl-carrier protein] + NADP+ <=> 3-Oxohexadecanoyl-[acp] + NADPH + H+ (R04543, EC 1.1.1.100). Catalysed by 3-oxoacyl-[acyl-carrier protein] reductase: ABFK29_22385, ABFK29_23700.
27) (3R)-3-Hydroxypalmitoyl-[acyl-carrier protein] <=> trans-Hexadec-2-enoyl-[acp]. (3R)-3-Hydroxypalmitoyl-[acyl-carrier protein] <=> trans-Hexadec-2-enoyl-[acp] + H2O (R04544, EC 4.2.1.59). Catalysed by 3-hydroxyacyl-[acyl-carrier protein] dehydratase / trans-2-decenoyl-[acyl-carrier protein] isomerase: fabA; 3-hydroxyacyl-[acyl-carrier-protein] dehydratase: fabZ.
28) trans-Hexadec-2-enoyl-[acp] <=> Hexadecanoyl-[acp]. Reaction R04969 or R04970.

Further reactions
* Acetyl-CoA <=> Malonyl-CoA. ATP + Acetyl-CoA + HCO3- <=> ADP + Orthophosphate + Malonyl-CoA (R00742, EC 6.4.1.2). Catalysed by acetyl-CoA carboxylase, biotin carboxylase subunit: accC (ABFK29_16665); acetyl-CoA carboxylase carboxyl transferase subunit beta: accD (ABFK29_00715); acetyl-CoA carboxylase biotin carboxyl carrier protein: accB (ABFK29_16660).
* Malonyl-CoA => Malonyl-[acyl-carrier protein]. Malonyl-CoA + Acyl-carrier protein <=> CoA + Malonyl-[acyl-carrier protein] (R01626, EC 2.3.1.39). Catalysed by [acyl-carrier-protein] S-malonyltransferase: fabD (ABFK29_14320).
* Acyl-[acyl-carrier protein] + Malonyl-[acyl-carrier protein] => 3-Oxoacyl-[acyl-carrier protein]. Acyl-[acyl-carrier protein] + Malonyl-[acyl-carrier protein] <=> 3-Oxoacyl-[acyl-carrier protein] + CO2 + Acyl-carrier protein (R02768, EC 2.3.1.179, 2.3.1.41). Catalysed by 3-oxoacyl-[acyl-carrier-protein] synthase I: fabB; 3-oxoacyl-[acyl-carrier-protein] synthase II: fabF.
* 3-Oxoacyl-[acyl-carrier protein] <=> (3R)-3-Hydroxyacyl-[acyl-carrier protein]. (3R)-3-Hydroxyacyl-[acyl-carrier protein] + NADP+ <=> 3-Oxoacyl-[acyl-carrier protein] + NADPH + H+ (R02767, EC 1.1.1.100). Catalysed by 3-oxoacyl-[acyl-carrier protein] reductase: ABFK29_22385, ABFK29_23700.
* (3R)-3-Hydroxyacyl-[acyl-carrier protein] <=> trans-2,3-Dehydroacyl-[acyl-carrier protein]. (3R)-3-Hydroxyacyl-[acyl-carrier protein] <=> trans-2,3-Dehydroacyl-[acyl-carrier protein] + H2O (R10208, EC 4.2.1.59). Catalysed by 3-hydroxyacyl-[acyl-carrier protein] dehydratase / trans-2-decenoyl-[acyl-carrier protein] isomerase: fabA; 3-hydroxyacyl-[acyl-carrier-protein] dehydratase: fabZ.
* Hexadecanoyl-[acp] + Malonyl-[acyl-carrier protein] => 3-Oxostearoyl-[acp]. Hexadecanoyl-[acp] + Malonyl-[acyl-carrier protein] <=> 3-Oxostearoyl-[acp] + Acyl-carrier protein + CO2 (R07762, EC 2.3.1.179, 2.3.1.41). Catalysed by 3-oxoacyl-[acyl-carrier-protein] synthase I: fabB; 3-oxoacyl-[acyl-carrier-protein] synthase II: fabF.
* 3-Oxostearoyl-[acp] <=> (3R)-3-Hydroxyoctadecanoyl-[acyl-carrier protein]. 3-Oxostearoyl-[acp] + NADPH + H+ <=> (3R)-3-Hydroxyoctadecanoyl-[acyl-carrier protein] + NADP+ (R07763, EC 1.1.1.100). Catalysed by 3-oxoacyl-[acyl-carrier protein] reductase: ABFK29_22385, ABFK29_23700.
* (3R)-3-Hydroxyoctadecanoyl-[acyl-carrier protein] <=> (2E)-Octadecenoyl-[acp]. (3R)-3-Hydroxyoctadecanoyl-[acyl-carrier protein] <=> (2E)-Octadecenoyl-[acp] + H2O (R07764, EC 2.3.1.-, 4.2.1.-). Catalysed by 3-hydroxyacyl-[acyl-carrier-protein] dehydratase: fabZ.
* trans-Dec-2-enoyl-[acp] <=> cis-Dec-3-enoyl-[acp] (R07639, EC 5.3.3.14). Catalysed by 3-hydroxyacyl-[acyl-carrier protein] dehydratase / trans-2-decenoyl-[acyl-carrier protein] isomerase: fabA.

The pathway described above: Fatty acid biosynthesis - Sagittula stellata
KEGG pathway sstl00061
Class: Metabolism > Lipid metabolism

Modules complete in this genome
* Fatty acid biosynthesis, elongation (M00083)
